Carbohydrate-active enzymes of one genome, by CAZy family (locus or protein name [GenBank protein]).
Glycoside Hydrolases (GH) in 67 proteins; GlycosylTransferases (GT) in 87 proteins; Polysaccharide Lyases (PL) in 7 proteins; Carbohydrate Esterases (CE) in 5 proteins; Auxiliary Activitys (AA) in 1 proteins; Carbohydrate-Binding Modules (CBM) in 50 proteins

GH1
  VZQ01_26735 [XSF09563.1]
  VZQ01_25340 [XSF09293.1]
GH3
  VZQ01_25035 (NagZ) [XSF17056.1]
GH5
  VZQ01_42620 [XSF12588.1]
GH13
  VZQ01_40600 [XSF12202.1]
  VZQ01_40525 [XSF12189.1]
  VZQ01_40520 (TreS) [XSF12188.1]
  VZQ01_05845 [XSF13845.1]
  VZQ01_10990 (TreY) [XSF14807.1]
GH13+CBM20
  VZQ01_31565 [XSF10494.1]
GH15
  VZQ01_21910 [XSF16899.1]
  VZQ01_19400 [XSF16414.1]
GH16
  VZQ01_25365 [XSF09298.1]
GH16+CBM61
  VZQ01_34410 [XSF11035.1]
GH17+GT2
  VZQ01_32115 [XSF10600.1]
GH18
  VZQ01_05190 [XSF13717.1]
GH18+CBM13
  VZQ01_43010 [XSF12662.1]
GH23
  VZQ01_35360 [XSF11209.1]
  VZQ01_42455 [XSF12558.1]
  VZQ01_38400 [XSF11788.1]
  VZQ01_00645 [XSF12857.1]
  VZQ01_38815 [XSF11870.1]
  VZQ01_26370 [XSF09493.1]
  VZQ01_18430 [XSF16230.1]
  VZQ01_38540 [XSF11815.1]
  VZQ01_27755 [XSF09757.1]
GH23+CBM50+CBM50+CBM50
  VZQ01_30165 [XSF10220.1]
GH43
  VZQ01_05500 [XSF13777.1]
  VZQ01_06560 (fragment) [XSF13985.1]
GH44
  VZQ01_19975 (EpsB) [XSF16527.1]
GH46
  VZQ01_12535 [XSF15096.1]
GH57
  VZQ01_01125 [XSF12943.1]
GH71
  VZQ01_10200 [XSF14655.1]
  VZQ01_27300 [XSF09668.1]
GH77
  VZQ01_25830 [XSF09389.1]
  VZQ01_16735 [XSF15910.1]
GH88
  VZQ01_10725 [XSF14755.1]
  VZQ01_29305 [XSF10056.1]
GH102
  VZQ01_20730 [XSF16669.1]
GH123
  VZQ01_03145 [XSF13326.1]
GH128
  VZQ01_31430 [XSF10470.1]
GH133
  VZQ01_07100 [XSF14085.1]
GH158
  VZQ01_34275 [XSF11008.1]
GH171
  VZQ01_43090 [XSF12677.1]
GH186
  VZQ01_04515 [XSF16947.1]
GH191
  VZQ01_28715 [XSF09940.1]
GHnc
  VZQ01_14440 [XSF15459.1]
  VZQ01_20665 [XSF16657.1]
  VZQ01_03725 [XSF13438.1]
  VZQ01_19045 [XSF16343.1]
  VZQ01_24660 [XSF09162.1]
GT1
  VZQ01_00355 [XSF12810.1]
  VZQ01_42205 [XSF12511.1]
  VZQ01_17900 [XSF16128.1]
  VZQ01_11695 [XSF14932.1]
  VZQ01_30520 [XSF10289.1]
GT2
  VZQ01_20050 (EpsU) [XSF16540.1]
  VZQ01_11610 [XSF14916.1]
  VZQ01_16180 [XSF15802.1]
  VZQ01_04745 [XSF13630.1]
  VZQ01_26365 [XSF09492.1]
  VZQ01_29685 [XSF10128.1]
  VZQ01_39140 [XSF11929.1]
  VZQ01_31605 [XSF10502.1]
  VZQ01_07620 [XSF14176.1]
  VZQ01_35795 [XSF11293.1]
  VZQ01_13560 [XSF15290.1]
  VZQ01_34865 [XSF11121.1]
  VZQ01_29925 [XSF10175.1]
  VZQ01_13555 [XSF15289.1]
  VZQ01_13625 [XSF15302.1]
  VZQ01_01945 [XSF13100.1]
  VZQ01_19985 (EpsD) [XSF16528.1]
  VZQ01_24040 [XSF09039.1]
  VZQ01_38990 [XSF11901.1]
  VZQ01_13530 (fragment) [XSF15284.1]
  VZQ01_04525 (MdoH) [XSF13589.1]
  VZQ01_31770 [XSF10534.1]
GT2+GT2+GT4
  VZQ01_35395 [XSF11214.1]
GT4
  VZQ01_01450 [XSF13005.1]
  VZQ01_13610 [XSF15299.1]
  VZQ01_01455 (fragment) [XSF16923.1]
  VZQ01_21580 [XSF16835.1]
  VZQ01_31785 [XSF10537.1]
  VZQ01_13600 [XSF15297.1]
  VZQ01_19995 (EpsE) [XSF16530.1]
  VZQ01_34900 [XSF11128.1]
  VZQ01_35420 [XSF11219.1]
  VZQ01_27035 [XSF09617.1]
  VZQ01_10735 [XSF14757.1]
  VZQ01_01135 [XSF12945.1]
  VZQ01_20015 (EpsH) [XSF16533.1]
  VZQ01_13615 [XSF15300.1]
  VZQ01_08660 [XSF14360.1]
  VZQ01_00940 (ExoK) [XSF12910.1]
  VZQ01_34895 [XSF11127.1]
  VZQ01_04725 [XSF13626.1]
  VZQ01_13590 [XSF15295.1]
  VZQ01_13580 [XSF17007.1]
  VZQ01_37965 [XSF11704.1]
  VZQ01_37570 [XSF11631.1]
  VZQ01_27680 (BshA) [XSF09743.1]
  VZQ01_37970 (ExoP) [XSF11705.1]
  VZQ01_21585 [XSF16836.1]
  VZQ01_29700 [XSF10131.1]
  VZQ01_13595 [XSF15296.1]
  VZQ01_13575 [XSF15293.1]
GT4+GT2
  VZQ01_35410 [XSF11217.1]
  VZQ01_35405 [XSF11216.1]
GT4+GT4
  VZQ01_31780 [XSF10536.1]
GT5
  VZQ01_12320 (GlgA) [XSF15053.1]
GT9
  VZQ01_34925 [XSF11133.1]
GT19
  VZQ01_34870 (LpxB) [XSF11122.1]
GT20
  VZQ01_12660 [XSF15119.1]
GT21
  VZQ01_34485 [XSF11048.1]
  VZQ01_05560 [XSF13788.1]
GT26
  VZQ01_19970 (EpsA) [XSF16526.1]
GT28
  VZQ01_30650 (MurG) [XSF10315.1]
GT30
  VZQ01_34890 [XSF11126.1]
GT35
  VZQ01_29405 [XSF10075.1]
GT51
  VZQ01_04290 (PbpC) [XSF13547.1]
  VZQ01_23750 [XSF08985.1]
  VZQ01_32395 [XSF10653.1]
  VZQ01_28875 [XSF09972.1]
  VZQ01_37250 [XSF11571.1]
GT87
  VZQ01_18025 [XSF16152.1]
GT105
  VZQ01_29705 [XSF10132.1]
GT119
  VZQ01_30645 (FtsW) [XSF10314.1]
  VZQ01_03095 (RodA) [XSF13316.1]
GT121
  VZQ01_00945 (ExoJ) [XSF12911.1]
GTnc
  VZQ01_39115 [XSF11925.1]
  VZQ01_07675 (fragment) [XSF14180.1]
  VZQ01_31590 [XSF10499.1]
  VZQ01_36540 [XSF11434.1]
PL12
  VZQ01_02870 [XSF13277.1]
PL20
  VZQ01_21160 [XSF16753.1]
PLnc
  VZQ01_00825 [XSF12887.1]
  VZQ01_09420 [XSF14507.1]
  VZQ01_25625 (fragment) [XSF09348.1]
  VZQ01_34095 [XSF10973.1]
  VZQ01_23505 [XSF08938.1]
CE1
  VZQ01_19625 [XSF16459.1]
CE2
  VZQ01_09560 [XSF14533.1]
CE9
  VZQ01_24865 (NagA) [XSF09201.1]
CE11
  VZQ01_33580 (LpxC) [XSF10874.1]
CEnc+CBM8
  VZQ01_11305 [XSF14856.1]
AA10+CBM73
  VZQ01_01420 [XSF12999.1]
CBM2+GH18
  VZQ01_10055 [XSF14626.1]
CBM4+GH6
  VZQ01_05375 [XSF13752.1]
CBM8+GH18
  VZQ01_10010 [XSF14617.1]
CBM12+GH18
  VZQ01_31455 [XSF10475.1]
  VZQ01_24860 [XSF09200.1]
CBM13
  VZQ01_18335 [XSF16211.1]
  VZQ01_26945 [XSF09599.1]
  VZQ01_26890 [XSF09588.1]
CBM13+GH19
  VZQ01_09285 [XSF14480.1]
CBM21+CBM21
  VZQ01_28210 [XSF09844.1]
CBM32
  VZQ01_37530 [XSF11623.1]
  VZQ01_07160 [XSF14096.1]
  VZQ01_26940 [XSF09598.1]
  VZQ01_26970 [XSF09604.1]
  VZQ01_09115 [XSF14446.1]
  VZQ01_01680 [XSF13049.1]
  VZQ01_41505 [XSF12373.1]
CBM32+CBM32
  VZQ01_27235 [XSF09655.1]
CBM32+CBM32+GH3+CBM32
  VZQ01_22300 [XSF08705.1]
CBM44
  VZQ01_39945 [XSF12080.1]
CBM48+GH13
  VZQ01_10060 [XSF14627.1]
  VZQ01_31650 [XSF10511.1]
  VZQ01_40510 (GlgB) [XSF12186.1]
  VZQ01_25750 [XSF09373.1]
  VZQ01_10985 (GlgX) [XSF14806.1]
  VZQ01_31555 [XSF10492.1]
  VZQ01_17050 (GlgX) [XSF15970.1]
  VZQ01_07105 (TreZ) [XSF14086.1]
  VZQ01_16650 (TreZ) [XSF15894.1]
CBM50
  VZQ01_36260 [XSF11382.1]
  VZQ01_34100 [XSF10974.1]
  VZQ01_05090 [XSF13697.1]
  VZQ01_02260 [XSF13160.1]
  VZQ01_16605 [XSF15886.1]
  VZQ01_10395 [XSF14694.1]
  VZQ01_01095 [XSF12938.1]
  VZQ01_17120 [XSF15983.1]
CBM56
  VZQ01_40655 [XSF12213.1]
CBM63
  VZQ01_39775 [XSF12048.1]
CBM92
  VZQ01_32140 [XSF10603.1]
CBM96
  VZQ01_23755 [XSF08986.1]
  VZQ01_38430 [XSF11794.1]
CBM96+CBM96+CBM96
  VZQ01_38425 [XSF11793.1]
  VZQ01_38435 [XSF11795.1]

This is Myxococcus faecalis O35.